Lipid metabolism > lipid degradation > fatty acid degradation > auxiliary degradation activities > dienoyl-CoA isomerase
Galdieria sulphuraria, MapMan bin assignment (Mercator4 X4, Ensembl Plants 39)

Identifier: 5.7.3.5.2
Parent bin: Lipid metabolism > lipid degradation > fatty acid degradation > auxiliary degradation activities

Genes assigned to this bin (1):
- Gasu_22050 (enoyl-CoA hydratase)
